Organism: Clostridium uliginosum. Proteins placed by automatic annotation (unreviewed entries).

Sub-pathway: acetyl-CoA from myo-inositol
Step 2 of 7: myo-inosose-2 dehydratase (EC 4.2.1.44). Genes: iolE (SAMN05421842_11346, A0A1I1N172)
  scyllo-inosose = 3D-3,5/4-trihydroxycyclohexane-1,2-dione + H2O [RHEA:14065]
Step 3 of 7: 3D-(3,5/4)-trihydroxycyclohexane-1,2-dione acylhydrolase (decyclizing) (EC 3.7.1.22). Genes: iolD (SAMN05421842_11344, A0A1I1N0W9)
  3D-3,5/4-trihydroxycyclohexane-1,2-dione + H2O = 5-deoxy-D-glucuronate + H(+) [RHEA:25836]
Step 5 of 7: 5-dehydro-2-deoxygluconokinase (EC 2.7.1.92). Genes: iolC (SAMN05421842_11342, A0A1I1N1S2)
  5-dehydro-2-deoxy-D-gluconate + ATP = 6-phospho-5-dehydro-2-deoxy-D-gluconate + ADP + H(+) [RHEA:13497]

Pathway: myo-inositol degradation into acetyl-CoA (polyol metabolism) in Clostridium uliginosum.
